Methionine salvage pathway

Organism: Oryza australiensis
Source: Plant Reactome R-OAU-1119624; GO: L-methionine salvage (GO:0071267)

Inferred computationally, by protein orthology, from the curated rice pathway; names of forms and residue numbers follow that pathway's proteins.

Part of: Amino acid metabolism

Steps, following the curated links (steps without a link are placed after those that make their inputs):

Reaction 1: Methylthioadenosine nucleosidase
Equation: 5'-methylthioadenosine + H2O → 5-methylthioribose + Ade
Compartment: cytosol
Catalyst: Homologues of MTA/SAH nucleosidase (LOC_OS06G02220.1), methylthioadenosine nucleosidase activity (EC 3.2.2.16)
Where:
  5'-methylthioadenosine = 5'-S-methyl-5'-thioadenosine
  5-methylthioribose = S-methyl-5-thio-D-ribose
  Ade = adenine
  Homologues of MTA/SAH nucleosidase (LOC_OS06G02220.1) = any of AuLcomp8296_c0_seq1, AuLcomp8294_c0_seq1
Followed by: step 2

Reaction 2: 5-methylthioribose kinase
Equation: ATP + 5-methylthioribose → ADP + 5-methylthioribose-1-phosphate
Compartment: cytosol
Catalyst: Homologues of methylthioribose kinase (LOC_OS04G57410.1), S-methyl-5-thioribose kinase activity (EC 2.7.1.100)
Where:
  5-methylthioribose-1-phosphate = S-methyl-5-thio-alpha-D-ribose 1-phosphate
  Homologues of methylthioribose kinase (LOC_OS04G57410.1) = any of AuLcomp11343_c0_seq2, AuLcomp11344_c0_seq2, AuLcomp11343_c0_seq1, AuLcomp11344_c0_seq1
Followed by: step 3

Reaction 3: 5-methylthioribose-1-phosphate isomerase
Equation: 5-methylthioribose-1-phosphate → 5-methylthioribulose-1-phosphate
Compartment: cytosol
Catalyst: Homologues of methylthioribose-1-phosphate isomerase (LOC_OS11G11050.1), S-methyl-5-thioribose-1-phosphate isomerase activity (EC 5.3.1.23)
Where:
  5-methylthioribulose-1-phosphate = S-methyl-5-thio-D-ribulose 1-phosphate
  Homologues of methylthioribose-1-phosphate isomerase (LOC_OS11G11050.1) = any of AuLcomp11852_c0_seq1, AuLcomp11850_c0_seq1

Reaction 4: Methionine adenosyltransferase
Equation: L-Met + ATP + H2O → AdoMet + Pi + PPi
Compartment: cytosol
Catalyst: AuLcomp1364_c0_seq1, methionine adenosyltransferase activity (EC 2.5.1.6)
Where:
  L-Met = L-methionine zwitterion
  AdoMet = S-adenosyl-L-methionine zwitterion
Follows, from another pathway: 5-methyltetrahydropteroyltriglutamate--homocysteine S-methyltransferase (in S-adenosyl-L-methionine cycle)

Participating genes (9): AuLcomp11343_c0_seq1, AuLcomp11343_c0_seq2, AuLcomp11344_c0_seq1, AuLcomp11344_c0_seq2, AuLcomp11850_c0_seq1, AuLcomp11852_c0_seq1, AuLcomp1364_c0_seq1, AuLcomp8294_c0_seq1, AuLcomp8296_c0_seq1